Phytohormone action > ethylene
Selaginella moellendorffii, MapMan bin assignment (PLAZA 5.0)

Identifier: 11.5
Parent bin: Phytohormone action
Child terms with annotated genes: Phytohormone action > ethylene > biosynthesis (2); Phytohormone action > ethylene > perception and signal transduction (17)

Phytohormone action > ethylene > biosynthesis (2):
SMO146G0359, SMO232G0061

Phytohormone action > ethylene > perception and signal transduction (17):
SMO351G0106, SMO209G0002, SMO361G0791, SMO358G0477, SMO203G0219, SMO089G0005, SMO200G0147, SMO200G0271, SMO201G0003, SMO200G0199, SMO118G0025, SMO361G0476, SMO239G0049, SMO351G0190, SMO347G0591, SMO145G0065, SMO334G0103
